Protein translocation > chloroplast > thylakoid membrane SRP insertion system > SRP43-SRP54 transit complex > component cpSRP54
Zea mays, MapMan bin assignment (MapMan store resource 537)

Identifier: 23.1.7.3.2
Parent bin: Protein translocation > chloroplast > thylakoid membrane SRP insertion system > SRP43-SRP54 transit complex

Genes assigned to this bin (2):
- LOC100274153 (uncharacterized LOC100274153)
- LOC103654352 (signal recognition particle 54 kDa protein, chloroplastic)
